Sphingolipid metabolism in Lactobacillus amylovorus 30SC
Subsystem of AGORA2 Lactobacillus amylovorus 30SC, a genome-scale metabolic model of Lactobacillus amylovorus 30SC, version 2.01. It holds 6 reactions and 7 genes.
Reactions are grouped by the subsystem they have in other AGORA2 strains.

1. N-Acetyl-D-galactosaminyl-(N-acetylneuraminyl)-D-galactosyl-D-glucosylceramide Hydrolase
   N-Acetyl-D-galactosaminyl-1,4-beta-N-acetylneuraminyl-2,3-alpha-D- galactosyl-1,4-beta-D-glucosylceramide + H2O <=> N-acetylneuraminate + GA2  (cytoplasm)
   Genes: LAC30SC_RS04555

2. (N-Acetylneuraminyl)-D-galactosyl-D-glucosylceramide hydrolase
   beta-D-Galactosyl-1,4-beta-D-glucosylceramide + N-acetylneuraminate <=> alpha-N-acetylneuraminosyl-(2->3)-beta-D-galactosyl-(1->4)-beta-D-glucosylceramide(1-) + H2O  (cytoplasm)
   Genes: LAC30SC_RS04555

3. beta-D-Galactosyl-1,4-beta-D-glucosylceramide galactohydrolase
   beta-D-Galactosyl-1,4-beta-D-glucosylceramide + H2O <=> D-Galactose + D-glucosyl-N-acylsphingosine  (cytoplasm)
   Genes: WP_013642268.1 or WP_013642267.1 or LAC30SC_RS07865 or WP_013642264.1

4. beta-D-Galactosyl-1,4-beta-D-glucosylceramide galactohydrolase
   beta-D-Galactosyl-1,4-beta-D-glucosylceramide + H2O <=> beta D-Galactose + D-glucosyl-N-acylsphingosine  (cytoplasm)
   Genes: WP_013642264.1 or LAC30SC_RS07865 or WP_013642267.1 or WP_013642268.1

5. Sphingomyelin Phosphodiesterase, EC 3.1.4.12
   H2O + sphingomyelin betaine => choline phosphate(1-) + N-acylsphingosine + H+  (cytoplasm)
   Genes: WP_013437163.1 or LAC30SC_RS04865

6. Sialidase, Cytosol (Neu2)
   N-acetylneuraminosyl-D-galactosyl-N-acetyl-D-galactosaminyl-(N-acetylneuraminosyl)-D-galactosyl-D-glucosylceramide dianion + H2O => N-acetylneuraminate + ganglioside GM1  (cytoplasm)
   Genes: LAC30SC_RS04555